# Mismatch repair - Pseudanabaena galeata
KEGG pathway pgx03430
Organism: Pseudanabaena galeata (Prokaryotes > Bacteria > Cyanobacteriota > Pseudanabaena)
Projected from a reference pathway through KEGG orthologs, so not all of it need apply to this organism.
Only part of this genome's gene assignments is listed here.
Class: Genetic Information Processing > Replication and repair

DNA mismatch repair (MMR) is a highly conserved biological pathway that plays a key role in maintaining genomic stability. MMR corrects DNA mismatches generated during DNA replication, thereby preventing mutations from becoming permanent in dividing cells. MMR also suppresses homologous recombination and was recently shown to play a role in DNA damage signaling. Defects in MMR are associated with genome-wide instability, predisposition to certain types of cancer including HNPCC, resistance to certain chemotherapeutic agents, and abnormalities in meiosis and sterility in mammalian systems. The Escherichia coli MMR pathway has been extensively studied and is well characterized. In E. coli, the mismatch-activated MutS-MutL-ATP complex licenses MutH to incise the nearest unmethylated GATC sequence. UvrD and an exonuclease generate a gap. This gap is filled by pol III and DNA ligase. The GATC sites are then methylated by Dam. Several human MMR proteins have been identified based on their homology to E. coli MMR proteins. These include human homologs of MutS and MutL. Although E. coli MutS and MutL proteins are homodimers, human MutS and MutL homologs are heterodimers. The role of hemimethylated dGATC sites as a signal for strand discrimination is not conserved from E. coli to human. Human MMR is presumed to be nick-directed in vivo, and is thought to discriminate daughter and template strands using a strand-specific nick.

## Genes
* ligA (OA858_03635): DNA ligase (NAD+) [K01972; EC 6.5.1.2]
* OA858_11400: OB-fold nucleic acid binding domain-containing protein [K02337; EC 2.7.7.7]
* dnaN (OA858_17645): DNA polymerase III subunit beta [K02338; EC 2.7.7.7]
* holA (OA858_03215): DNA polymerase III subunit delta [K02340; EC 2.7.7.7]
* OA858_11040: 3'-5' exonuclease [K02342; EC 2.7.7.7]
* dnaX (OA858_00510): DNA polymerase III subunit gamma/tau [K02343; EC 2.7.7.7]
* mutS (OA858_10620): DNA mismatch repair protein MutS [K03555]
* mutL (OA858_17290): DNA mismatch repair protein MutL [K03572]
* xseA (OA858_18645): exodeoxyribonuclease VII large subunit [K03601; EC 3.1.11.6]
* xseB (OA858_18650): exodeoxyribonuclease VII small subunit [K03602; EC 3.1.11.6]
* pcrA (OA858_14460): DNA helicase PcrA [K03657; EC 5.6.2.4]
* OA858_16170: ATP-dependent helicase [K03657; EC 5.6.2.4]
* OA858_03750: DHH family phosphoesterase [K07462; EC 3.1.-.-]
